Fatty acid biosynthesis in Sinorhizobium americanum
Subsystem of KBase model GCF_001889105.1, a genome-scale metabolic model of Sinorhizobium americanum. It holds 29 reactions and 44 genes.
The model file names no subsystems; reactions are grouped by the subsystem or pathway that their identifiers have in BiGG, VMH, KEGG or MetaCyc, so a group may be only a fragment of its pathway.

- ATP + H2CO3 + Holo-[carboxylase] <-> ADP + Phosphate + H+ + Carboxybiotin-carboxyl-carrier protein in the cytosol. biotin-carboxyl-carrier-protein:carbon-dioxide ligase (ADP-forming) (EC 6.3.4.14), encoded by SAMCFNEI73_RS28250 and SAMCFNEI73_RS06895 and SAMCFNEI73_RS28245 and SAMCFNEI73_RS06900.
- NADH + 2 H+ + (2E)-Dodecenoyl-[acp] -> NAD + Dodecanoyl-ACP in the cytosol. Dodecanoyl-[acyl-carrier protein]:malonyl-CoA C-acyltransferase(decarboxylating, oxoacyl- and enoyl-reducing) (EC 1.3.1.9, 2.3.1.86), encoded by SAMCFNEI73_RS11095 and SAMCFNEI73_RS04520 and SAMCFNEI73_RS01315.
- Dodecanoyl-ACP + Malonyl-acyl-carrierprotein- -> CO2 + 3-oxotetradecanoyl-acp + ACP in the cytosol. dodecanoyl-[acyl-carrier-protein]:malonyl-[acyl-carrier-protein] C-acyltransferase (decarboxylating) (EC 2.3.1.179, 2.3.1.180, 2.3.1.41), encoded by (SAMCFNEI73_RS10495 and SAMCFNEI73_RS19290 and SAMCFNEI73_RS06255 and SAMCFNEI73_RS06190 and SAMCFNEI73_RS05745) or SAMCFNEI73_RS01310.
- NADP + HMA <-> NADPH + 3-oxotetradecanoyl-acp in the cytosol. (3R)-3-Hydroxytetradecanoyl-[acyl-carrier-protein]:NADP+ oxidoreductase (EC 1.1.1.100, 2.3.1.85, 2.3.1.86), encoded by SAMCFNEI73_RS17635 and SAMCFNEI73_RS30350 and SAMCFNEI73_RS22170 and SAMCFNEI73_RS29190 and SAMCFNEI73_RS18205 and SAMCFNEI73_RS05735 and SAMCFNEI73_RS23150 and SAMCFNEI73_RS29325 and SAMCFNEI73_RS25725 and SAMCFNEI73_RS23645 and SAMCFNEI73_RS31065 and SAMCFNEI73_RS11235 and SAMCFNEI73_RS28295 and SAMCFNEI73_RS06250 and SAMCFNEI73_RS19860 and SAMCFNEI73_RS22995 and SAMCFNEI73_RS29425 and SAMCFNEI73_RS25730 and SAMCFNEI73_RS31025 and SAMCFNEI73_RS28805 and SAMCFNEI73_RS18660 and SAMCFNEI73_RS30380 and SAMCFNEI73_RS29025 and SAMCFNEI73_RS31060 and SAMCFNEI73_RS23655.
- CoA + H+ + hexadecanoyl-acp <-> Palmitoyl-CoA + ACP in the cytosol. [Acyl-carrier-protein] acetyltransferase, encoded by SAMCFNEI73_RS05730.
- H+ + Malonyl-CoA + ACP <-> CoA + Malonyl-acyl-carrierprotein- in the cytosol. Malonyl-CoA:[acyl-carrier-protein] S-malonyltransferase (EC 2.3.1.39, 2.3.1.85, 2.3.1.86), encoded by SAMCFNEI73_RS05730.
- Butyryl-ACP + Malonyl-acyl-carrierprotein- -> CO2 + 3-Oxohexanoyl-[acp] + ACP in the cytosol. butyryl-[acyl-carrier protein]:malonyl-[acyl-carrier-protein] C-acyltransferase (decarboxylating) (EC 2.3.1.179, 2.3.1.180, 2.3.1.41), encoded by (SAMCFNEI73_RS10495 and SAMCFNEI73_RS19290 and SAMCFNEI73_RS06255 and SAMCFNEI73_RS06190 and SAMCFNEI73_RS05745) or SAMCFNEI73_RS01310.
- NADP + D-3-Hydroxyhexanoyl-[acp] <-> NADPH + 3-Oxohexanoyl-[acp] in the cytosol. (3R)-3-Hydroxyhexanoyl-[acyl-carrier-protein]:NADP+ oxidoreductase (EC 1.1.1.100, 2.3.1.85, 2.3.1.86), encoded by SAMCFNEI73_RS17635 and SAMCFNEI73_RS30350 and SAMCFNEI73_RS22170 and SAMCFNEI73_RS29190 and SAMCFNEI73_RS18205 and SAMCFNEI73_RS05735 and SAMCFNEI73_RS23150 and SAMCFNEI73_RS29325 and SAMCFNEI73_RS25725 and SAMCFNEI73_RS23645 and SAMCFNEI73_RS31065 and SAMCFNEI73_RS11235 and SAMCFNEI73_RS06250 and SAMCFNEI73_RS28295 and SAMCFNEI73_RS19860 and SAMCFNEI73_RS22995 and SAMCFNEI73_RS25730 and SAMCFNEI73_RS29425 and SAMCFNEI73_RS31025 and SAMCFNEI73_RS28805 and SAMCFNEI73_RS30380 and SAMCFNEI73_RS18660 and SAMCFNEI73_RS31060 and SAMCFNEI73_RS29025 and SAMCFNEI73_RS23655.
- Acetyl-CoA + ACP <-> CoA + Acetyl-ACP in the cytosol. acetyl-CoA:[acyl-carrier-protein] S-acetyltransferase (EC 2.3.1.179, 2.3.1.180, 2.3.1.38), encoded by SAMCFNEI73_RS10495 and SAMCFNEI73_RS19290 and SAMCFNEI73_RS06255 and SAMCFNEI73_RS06190 and SAMCFNEI73_RS05745.
- Malonyl-acyl-carrierprotein- + Acetyl-ACP -> CO2 + Acetoacetyl-ACP + ACP in the cytosol. Acyl-[acyl-carrier-protein]:malonyl-[acyl-carrier-protein] C-acyltransferase (decarboxylating) (EC 2.3.1.179, 2.3.1.180, 2.3.1.41), encoded by (SAMCFNEI73_RS10495 and SAMCFNEI73_RS19290 and SAMCFNEI73_RS06255 and SAMCFNEI73_RS06190 and SAMCFNEI73_RS05745) or SAMCFNEI73_RS01310.
- NADP + (R)-3-Hydroxybutanoyl-[acyl-carrier protein] <-> NADPH + Acetoacetyl-ACP in the cytosol. (3R)-3-Hydroxybutanoyl-[acyl-carrier protein]:NADP+ oxidoreductase (EC 1.1.1.100, 2.3.1.85, 2.3.1.86), encoded by SAMCFNEI73_RS17635 and SAMCFNEI73_RS30350 and SAMCFNEI73_RS22170 and SAMCFNEI73_RS29190 and SAMCFNEI73_RS18205 and SAMCFNEI73_RS05735 and SAMCFNEI73_RS23150 and SAMCFNEI73_RS29325 and SAMCFNEI73_RS25725 and SAMCFNEI73_RS23645 and SAMCFNEI73_RS31065 and SAMCFNEI73_RS06250 and SAMCFNEI73_RS11235 and SAMCFNEI73_RS28295 and SAMCFNEI73_RS19860 and SAMCFNEI73_RS22995 and SAMCFNEI73_RS29425 and SAMCFNEI73_RS25730 and SAMCFNEI73_RS31025 and SAMCFNEI73_RS28805 and SAMCFNEI73_RS18660 and SAMCFNEI73_RS30380 and SAMCFNEI73_RS29025 and SAMCFNEI73_RS31060 and SAMCFNEI73_RS23655.
- H2O + 2 NADP + CO2 + Myristoyl-ACP + ACP -> 2 NADPH + 2 H+ + Dodecanoyl-ACP + Malonyl-acyl-carrierprotein- in the cytosol. fatty-acyl-ACP synthase (n-C14:0ACP), mitochondrial, no gene assigned.
- H+ + Hexanoyl-ACP + Malonyl-acyl-carrierprotein- -> CO2 + 3-oxooctanoyl-acp + ACP in the cytosol. hexanoyl-[acyl-carrier protein]:malonyl-[acyl-carrier-protein] C-acyltransferase (decarboxylating) (EC 2.3.1.179, 2.3.1.180, 2.3.1.41), encoded by (SAMCFNEI73_RS10495 and SAMCFNEI73_RS19290 and SAMCFNEI73_RS06255 and SAMCFNEI73_RS06190 and SAMCFNEI73_RS05745) or SAMCFNEI73_RS01310.
- NADP + (R)-3-Hydroxyoctanoyl-[acyl-carrier protein] <-> NADPH + H+ + 3-oxooctanoyl-acp in the cytosol. (3R)-3-Hydroxyoctanoyl-[acyl-carrier-protein]:NADP+ oxidoreductase (EC 1.1.1.100, 2.3.1.85, 2.3.1.86), encoded by SAMCFNEI73_RS17635 and SAMCFNEI73_RS30350 and SAMCFNEI73_RS22170 and SAMCFNEI73_RS29190 and SAMCFNEI73_RS18205 and SAMCFNEI73_RS05735 and SAMCFNEI73_RS23150 and SAMCFNEI73_RS29325 and SAMCFNEI73_RS25725 and SAMCFNEI73_RS23645 and SAMCFNEI73_RS31065 and SAMCFNEI73_RS11235 and SAMCFNEI73_RS06250 and SAMCFNEI73_RS28295 and SAMCFNEI73_RS19860 and SAMCFNEI73_RS22995 and SAMCFNEI73_RS25730 and SAMCFNEI73_RS29425 and SAMCFNEI73_RS31025 and SAMCFNEI73_RS28805 and SAMCFNEI73_RS30380 and SAMCFNEI73_RS18660 and SAMCFNEI73_RS31060 and SAMCFNEI73_RS29025 and SAMCFNEI73_RS23655.
- Decanoyl-ACP + Malonyl-acyl-carrierprotein- -> CO2 + 3-oxododecanoyl-acp + ACP in the cytosol. Decanoyl-[acyl-carrier protein]:malonyl-[acyl-carrier-protein] C-acyltransferase (decarboxylating) (EC 2.3.1.179, 2.3.1.180, 2.3.1.41), encoded by (SAMCFNEI73_RS10495 and SAMCFNEI73_RS19290 and SAMCFNEI73_RS06255 and SAMCFNEI73_RS06190 and SAMCFNEI73_RS05745) or SAMCFNEI73_RS01310.
- NADP + D-3-Hydroxydodecanoyl-[acp] <-> NADPH + 3-oxododecanoyl-acp in the cytosol. (3R)-3-Hydroxydodecanoyl-[acyl-carrier-protein]:NADP+ oxidoreductase (EC 1.1.1.100, 2.3.1.85, 2.3.1.86), encoded by SAMCFNEI73_RS17635 and SAMCFNEI73_RS30350 and SAMCFNEI73_RS22170 and SAMCFNEI73_RS29190 and SAMCFNEI73_RS18205 and SAMCFNEI73_RS05735 and SAMCFNEI73_RS23150 and SAMCFNEI73_RS29325 and SAMCFNEI73_RS25725 and SAMCFNEI73_RS23645 and SAMCFNEI73_RS31065 and SAMCFNEI73_RS28295 and SAMCFNEI73_RS11235 and SAMCFNEI73_RS06250 and SAMCFNEI73_RS19860 and SAMCFNEI73_RS22995 and SAMCFNEI73_RS29425 and SAMCFNEI73_RS25730 and SAMCFNEI73_RS31025 and SAMCFNEI73_RS28805 and SAMCFNEI73_RS18660 and SAMCFNEI73_RS30380 and SAMCFNEI73_RS29025 and SAMCFNEI73_RS31060 and SAMCFNEI73_RS23655.
- Myristoyl-ACP + Malonyl-acyl-carrierprotein- -> CO2 + 3-oxohexadecanoyl-acp + ACP in the cytosol. Tetradecanoyl-[acyl-carrier protein]:malonyl-[acyl-carrier-protein] C-acyltransferase (decarboxylating) (EC 2.3.1.179, 2.3.1.180, 2.3.1.41), encoded by (SAMCFNEI73_RS10495 and SAMCFNEI73_RS19290 and SAMCFNEI73_RS06255 and SAMCFNEI73_RS06190 and SAMCFNEI73_RS05745) or SAMCFNEI73_RS01310.
- NADP + R-3-hydroxypalmitoyl-acyl-carrierprotein- <-> NADPH + 3-oxohexadecanoyl-acp in the cytosol. (3R)-3-Hydroxypalmitoyl-[acyl-carrier-protein]:NADP+ oxidoreductase (EC 1.1.1.100, 2.3.1.85, 2.3.1.86), encoded by SAMCFNEI73_RS17635 and SAMCFNEI73_RS30350 and SAMCFNEI73_RS22170 and SAMCFNEI73_RS29190 and SAMCFNEI73_RS18205 and SAMCFNEI73_RS05735 and SAMCFNEI73_RS23150 and SAMCFNEI73_RS29325 and SAMCFNEI73_RS25725 and SAMCFNEI73_RS23645 and SAMCFNEI73_RS31065 and SAMCFNEI73_RS06250 and SAMCFNEI73_RS11235 and SAMCFNEI73_RS28295 and SAMCFNEI73_RS19860 and SAMCFNEI73_RS22995 and SAMCFNEI73_RS25730 and SAMCFNEI73_RS29425 and SAMCFNEI73_RS31025 and SAMCFNEI73_RS28805 and SAMCFNEI73_RS30380 and SAMCFNEI73_RS18660 and SAMCFNEI73_RS31060 and SAMCFNEI73_RS29025 and SAMCFNEI73_RS23655.
- Octanoyl-ACP + Malonyl-acyl-carrierprotein- -> CO2 + 3-oxodecanoyl-acp + ACP in the cytosol. Octanoyl-[acyl-carrier protein]:malonyl-[acyl-carrier-protein] C-acyltransferase (decarboxylating) (EC 2.3.1.179, 2.3.1.180, 2.3.1.41), encoded by (SAMCFNEI73_RS10495 and SAMCFNEI73_RS19290 and SAMCFNEI73_RS06255 and SAMCFNEI73_RS06190 and SAMCFNEI73_RS05745) or SAMCFNEI73_RS01310.
- NADP + (R)-3-Hydroxydecanoyl-[acyl-carrier protein] <-> NADPH + H+ + 3-oxodecanoyl-acp in the cytosol. (3R)-3-Hydroxydecanoyl-[acyl-carrier-protein]:NADP+ oxidoreductase (EC 1.1.1.100, 2.3.1.85, 2.3.1.86), encoded by SAMCFNEI73_RS17635 and SAMCFNEI73_RS30350 and SAMCFNEI73_RS22170 and SAMCFNEI73_RS29190 and SAMCFNEI73_RS18205 and SAMCFNEI73_RS05735 and SAMCFNEI73_RS23150 and SAMCFNEI73_RS29325 and SAMCFNEI73_RS25725 and SAMCFNEI73_RS23645 and SAMCFNEI73_RS31065 and SAMCFNEI73_RS06250 and SAMCFNEI73_RS28295 and SAMCFNEI73_RS11235 and SAMCFNEI73_RS19860 and SAMCFNEI73_RS22995 and SAMCFNEI73_RS29425 and SAMCFNEI73_RS25730 and SAMCFNEI73_RS31025 and SAMCFNEI73_RS28805 and SAMCFNEI73_RS18660 and SAMCFNEI73_RS30380 and SAMCFNEI73_RS29025 and SAMCFNEI73_RS31060 and SAMCFNEI73_RS23655.
- NADH + 2 H+ + (2E)-Decenoyl-[acp] -> NAD + Decanoyl-ACP in the cytosol. Decanoyl-[acyl-carrier protein]:malonyl-CoA C-acyltransferase(decarboxylating, oxoacyl- and enoyl-reducing) (EC 1.3.1.9, 2.3.1.86), encoded by SAMCFNEI73_RS11095 and SAMCFNEI73_RS04520 and SAMCFNEI73_RS01315.
- NADH + 2 H+ + But-2-enoyl-[acyl-carrier protein] -> NAD + Butyryl-ACP in the cytosol. Butyryl-[acyl-carrier protein]:malonyl-CoA C-acyltransferase(decarboxylating, oxoacyl- and enoyl-reducing) (EC 1.3.1.9, 2.3.1.86), encoded by SAMCFNEI73_RS11095 and SAMCFNEI73_RS04520 and SAMCFNEI73_RS01315.
- NADH + H+ + (2E)-Octadecenoyl-[acp] <-> NAD + Stearoyl-[acyl-carrier protein] in the cytosol. rxn07579 (EC 1.3.1.-, 1.3.1.9), encoded by SAMCFNEI73_RS11095 and SAMCFNEI73_RS04520 and SAMCFNEI73_RS01315.
- ATP + CoA + hexadecenoate -> PPi + AMP + Hexadecenoyl-CoA in the cytosol. fatty-acid--CoA ligase (hexadecenoate), peroxisomal, encoded by SAMCFNEI73_RS28800 and SAMCFNEI73_RS31245 and SAMCFNEI73_RS02360 and SAMCFNEI73_RS05830 and SAMCFNEI73_RS28110.
- NADH + H+ + (2E)-Octenoyl-[acp] -> NAD + Octanoyl-ACP in the cytosol. Octanoyl-[acyl-carrier protein]:malonyl-CoA C-acyltransferase(decarboxylating, oxoacyl- and enoyl-reducing) (EC 1.3.1.9, 2.3.1.86), encoded by SAMCFNEI73_RS11095 and SAMCFNEI73_RS04520 and SAMCFNEI73_RS01315.
- ATP + CoA + Palmitate -> PPi + AMP + H+ + Palmitoyl-CoA in the cytosol. Palmitate:CoA ligase (AMP-forming) (EC 6.2.1.3), encoded by SAMCFNEI73_RS28800 and SAMCFNEI73_RS31245 and SAMCFNEI73_RS02360 and SAMCFNEI73_RS05830 and SAMCFNEI73_RS28110.
- NADH + H+ + (2E)-Hexadecenoyl-[acp] -> NAD + hexadecanoyl-acp in the cytosol. Hexadecanoyl-[acyl-carrier protein]:malonyl-CoA C-acyltransferase(decarboxylating, oxoacyl- and enoyl-reducing) (EC 1.3.1.9, 2.3.1.86), encoded by SAMCFNEI73_RS11095 and SAMCFNEI73_RS04520 and SAMCFNEI73_RS01315.
- NADH + 2 H+ + (2E)-Tetradecenoyl-[acp] -> NAD + Myristoyl-ACP in the cytosol. Tetradecanoyl-[acyl-carrier protein]:malonyl-CoA C-acyltransferase(decarboxylating, oxoacyl- and enoyl-reducing) (EC 1.3.1.9, 2.3.1.86), encoded by SAMCFNEI73_RS11095 and SAMCFNEI73_RS04520 and SAMCFNEI73_RS01315.
- NADH + H+ + (2E)-Hexenoyl-[acp] -> NAD + Hexanoyl-ACP in the cytosol. Hexanoyl-[acyl-carrier protein]:malonyl-CoA C-acyltransferase(decarboxylating, oxoacyl- and enoyl-reducing) (EC 1.3.1.9, 2.3.1.86), encoded by SAMCFNEI73_RS11095 and SAMCFNEI73_RS04520 and SAMCFNEI73_RS01315.

Genes: SAMCFNEI73_RS10495, SAMCFNEI73_RS19290, SAMCFNEI73_RS06255, SAMCFNEI73_RS06190, SAMCFNEI73_RS05745, SAMCFNEI73_RS01310, SAMCFNEI73_RS28250, SAMCFNEI73_RS06895, SAMCFNEI73_RS28245, SAMCFNEI73_RS06900, SAMCFNEI73_RS11095, SAMCFNEI73_RS04520, SAMCFNEI73_RS01315, SAMCFNEI73_RS05730, SAMCFNEI73_RS17635, SAMCFNEI73_RS30350, SAMCFNEI73_RS22170, SAMCFNEI73_RS29190, SAMCFNEI73_RS18205, SAMCFNEI73_RS05735, SAMCFNEI73_RS23150, SAMCFNEI73_RS29325, SAMCFNEI73_RS25725, SAMCFNEI73_RS23645, SAMCFNEI73_RS31065, SAMCFNEI73_RS06250, SAMCFNEI73_RS11235, SAMCFNEI73_RS28295, SAMCFNEI73_RS19860, SAMCFNEI73_RS22995, SAMCFNEI73_RS25730, SAMCFNEI73_RS29425, SAMCFNEI73_RS31025, SAMCFNEI73_RS28805, SAMCFNEI73_RS30380, SAMCFNEI73_RS18660, SAMCFNEI73_RS31060, SAMCFNEI73_RS29025, SAMCFNEI73_RS23655, SAMCFNEI73_RS28800, SAMCFNEI73_RS31245, SAMCFNEI73_RS02360, SAMCFNEI73_RS05830, SAMCFNEI73_RS28110